Organism: Nostoc punctiforme PCC 73102 ATCC 29133, genome GCF_000020025.1 (Cyanobacteriota); 7 of 16 orthologous groups of one pathway present.

- RpoA, DNA-directed RNA polymerase, alpha subunit/40 kD subunit (COG0202): NPUN_RS22045 (WP_012410702.1, 315 aa)
- RpoB, DNA-directed RNA polymerase, beta subunit/140 kD subunit (COG0085): NPUN_RS25205 (WP_012411284.1, 1099 aa)
- RpoC, DNA-directed RNA polymerase, beta' subunit/160 kD subunit (COG0086): NPUN_RS25210 (WP_012411285.1, 625 aa), NPUN_RS25215 (WP_012411286.1, 1349 aa)
- RpoD, DNA-directed RNA polymerase, sigma subunit (sigma70/sigma32) (COG0568): NPUN_RS01580 (WP_041565122.1, 390 aa), NPUN_RS05080 (WP_012407749.1, 416 aa), NPUN_RS07610 (WP_012408212.1, 339 aa), NPUN_RS08985 (WP_012408451.1, 321 aa), NPUN_RS16690 (WP_012409712.1, 332 aa), NPUN_RS20645 (WP_012410436.1, 327 aa), NPUN_RS29355 (WP_041565706.1, 318 aa), NPUN_RS32385 (WP_012412585.1, 389 aa), NPUN_RS33845 (WP_052304723.1, 293 aa), NPUN_RS35235 (WP_012413167.1, 316 aa), NPUN_RS39685 (WP_234711183.1, 45 aa), NPUN_RS43815 (WP_234711184.1, 55 aa)
- RpoE, DNA-directed RNA polymerase specialized sigma subunit, sigma24 family (COG1595): NPUN_RS20960 (WP_012410498.1, 218 aa)
- RpoZ, DNA-directed RNA polymerase, subunit K/omega (COG1758): NPUN_RS30760 (WP_012412301.1, 78 aa)
- FliA, DNA-directed RNA polymerase specialized sigma subunit (COG1191): NPUN_RS06810 (WP_012408070.1, 261 aa), NPUN_RS24310 (WP_041565597.1, 258 aa)
Not found in this genome: RpoE (COG3343), RpoEps (COG5503), RpoF (COG1460), RpoN (COG1508), RPB5 (COG2012), RPB7 (COG1095), RPB9 (COG1594), RPB11 (COG1761), RPC10 (COG1996)

Pathway or system: RNA polymerase.
